Organism: Marchantia polymorpha
Source: MapMan bin assignment (PLAZA 5.0)

Genes assigned to this bin (1):
- Mapoly0155s0025

MapMan bin: Cellular respiration > oxidative phosphorylation > NADH dehydrogenase complex > non-core modules > component NduFS5
Identifier: 2.4.1.4.4
Parent bin: Cellular respiration > oxidative phosphorylation > NADH dehydrogenase complex > non-core modules
